Organism: Brassica oleracea
Source: MapMan bin assignment (PLAZA 5.0)

Genes assigned to this bin (4):
BolC3t15023H, BolC4t22389H, BolC4t28259H, BolC7t46260H

MapMan bin: Redox homeostasis > ascorbate-based redox regulation > ascorbate metabolism > L-galactose biosynthesis pathway > GDP-D-mannose pyrophosphorylase (VTC1)
Identifier: 10.5.6.1.3
Parent bin: Redox homeostasis > ascorbate-based redox regulation > ascorbate metabolism > L-galactose biosynthesis pathway
